Pathway: Lysine degradation - Anaerostipes caccae
KEGG pathway acac00310
Organism: Anaerostipes caccae (Prokaryotes > Bacteria > Clostridia > Anaerostipes)
Projected from a reference pathway through KEGG orthologs, so not all of it need apply to this organism.
Class: Metabolism > Amino acid metabolism

[Reactions]
  5-Oxopentanoate <=> Glutarate. 5-Oxopentanoate + NAD+ + H2O <=> Glutarate + NADH + H+ (R02401, EC 1.2.1.20). Catalysed by succinate-semialdehyde dehydrogenase / glutarate-semialdehyde dehydrogenase: EYQ97_08325.
  Acetoacetyl-CoA => Acetyl-CoA. 2 Acetyl-CoA <=> CoA + Acetoacetyl-CoA (R00238, EC 2.3.1.9). Catalysed by acetyl-CoA C-acetyltransferase: EYQ97_06780.
  Enzyme N6-(dihydrolipoyl)lysine => Enzyme N6-(lipoyl)lysine. Enzyme N6-(dihydrolipoyl)lysine + NAD+ <=> Enzyme N6-(lipoyl)lysine + NADH + H+ (R07618, EC 1.8.1.4). Catalysed by dihydrolipoyl dehydrogenase: lpdA (EYQ97_08575).
  L-3-Aminobutyryl-CoA => Crotonoyl-CoA. L-3-Aminobutyryl-CoA <=> Crotonoyl-CoA + Ammonia (R03030, EC 4.3.1.14). Catalysed by 3-aminobutyryl-CoA ammonia-lyase: EYQ97_00795, EYQ97_00800.
  Acetoacetate + Butanoyl-CoA => Acetoacetyl-CoA. Butanoyl-CoA + Acetoacetate <=> Butanoic acid + Acetoacetyl-CoA (R01365, EC 2.8.3.9). Catalysed by acetate CoA/acetoacetate CoA-transferase alpha subunit: EYQ97_14135; acetate CoA/acetoacetate CoA-transferase beta subunit: EYQ97_14140.
  4-Trimethylammoniobutanal => 4-Trimethylammoniobutanoate. 4-Trimethylammoniobutanal + NAD+ + H2O <=> 4-Trimethylammoniobutanoate + NADH + H+ (R03283, EC 1.2.1.3). Catalysed by aldehyde dehydrogenase (NAD+): EYQ97_08690.
